Organism: Methanoplanus endosymbiosus DSM 3599, genome GCF_024662215.1 (Euryarchaeota); 8 of 12 orthologous groups of one pathway present.

- MetL1, Aspartate kinase (COG0527; EC 2.7.2.4): L6E24_RS08645 (WP_257741588.1, 462 aa)
  L-aspartate + ATP = 4-phospho-L-aspartate + ADP
- Asd, Aspartate-semialdehyde dehydrogenase (COG0136; EC 1.2.1.11): L6E24_RS13710 (WP_257742511.1, 338 aa)
  L-aspartate 4-semialdehyde + phosphate + NADP(+) = 4-phospho-L-aspartate + NADPH + H(+)
- DapA, 4-hydroxy-tetrahydrodipicolinate synthase (COG0329; EC 4.3.3.7): L6E24_RS13725 (WP_257742514.1, 291 aa)
  L-aspartate 4-semialdehyde + pyruvate = (2S,4S)-4-hydroxy-2,3,4,5-tetrahydrodipicolinate + H2O + H(+)
- DapB, 4-hydroxy-tetrahydrodipicolinate reductase (COG0289; EC 1.17.1.8): L6E24_RS13720 (WP_257742513.1, 255 aa)
  (1) (S)-2,3,4,5-tetrahydrodipicolinate + NAD(+) + H2O = (2S,4S)-4-hydroxy-2,3,4,5-tetrahydrodipicolinate + NADH + H(+). (2) (S)-2,3,4,5-tetrahydrodipicolinate + NADP(+) + H2O = (2S,4S)-4-hydroxy-2,3,4,5-tetrahydrodipicolinate + NADPH + H(+)
- DapF, Diaminopimelate epimerase (COG0253; EC 5.1.1.7): L6E24_RS00955 (WP_257742869.1, 274 aa)
  (2S,6S)-2,6-diaminopimelate = meso-2,6-diaminopimelate
- LysA, Diaminopimelate decarboxylase (COG0019; EC 4.1.1.20): L6E24_RS05110 (WP_257743984.1, 431 aa), L6E24_RS11995 (WP_257744024.1, 393 aa)
  meso-2,6-diaminopimelate + H(+) = L-lysine + CO2
- ARO8, 2-aminoadipate aminotransferase (COG1167; EC 2.6.1.39): L6E24_RS05620 (WP_257743727.1, 393 aa)
  L-2-aminoadipate + 2-oxoglutarate = 2-oxoadipate + L-glutamate
- LysX, LysW-2-aminoadipate ligase (COG0189; EC 6.3.2.43): L6E24_RS13585 (WP_257742490.1, 265 aa)
  [amino-group carrier protein]-C-terminal-L-glutamate + L-2-aminoadipate + ATP = [amino-group carrier protein]-C-terminal-N-(1,4-dicarboxybutan-1-yl)-L-glutamine + ADP + phosphate + H(+)
Not found in this genome: DapD (COG2171), AbgB (COG1473), Lys2b (COG3320), Saccharopine reductase (COG1748)

Pathway or system: Lysine biosynthesis.
